# External stimuli response > virus > virus infection

Organism: Lupinus albus
Source: MapMan bin assignment (PLAZA 5.0)

External stimuli response > virus > virus infection > susceptibility factor (EXA1) (4):
- Lalb_Chr11g0062361
- Lalb_Chr14g0369191
- Lalb_Chr22g0355521
- Lalb_Chr24g0399001

External stimuli response > virus > virus infection > resistance factor (BTR1) (4):
Lalb_Chr01g0010281 Lalb_Chr02g0151111 Lalb_Chr06g0170031 Lalb_Chr19g0129371

Identifier: 26.11.3
Parent bin: External stimuli response > virus
Child terms with annotated genes: External stimuli response > virus > virus infection > susceptibility factor (EXA1) (4); External stimuli response > virus > virus infection > resistance factor (BTR1) (4)
